Organism: Chlamydomonas reinhardtii
Source: MapMan bin assignment (PLAZA 5.0)

Genes assigned to this bin (7):
- CHLRE_07g355100v5 (uncharacterized protein)
- CHLRE_13g573950v5 (uncharacterized protein)
- CHLRE_06g299600v5 (uncharacterized protein)
- CHLRE_07g351950v5 (uncharacterized protein)
- CHLRE_01g000150v5 (uncharacterized protein)
- CHLRE_13g576050v5 (uncharacterized protein)
- CHLRE_07g355150v5 (uncharacterized protein)

MapMan bin: Solute transport > carrier-mediated transport > ZIP family > metal cation transporter (ZIP)
Identifier: 24.2.11.1
Parent bin: Solute transport > carrier-mediated transport > ZIP family
